Organism: Oryza sativa Japonica Group
Source: MapMan bin assignment (MapMan store resource 541)

Genes assigned to this bin (1):
- LOC4323990 (kinesin-like protein KIN-7A)

MapMan bin: Cell division > cytokinesis > phragmoplast disassembly > NACK-PQR signalling pathway > microtubule-destabilizing kinesin (NACK)
Identifier: 13.4.4.1.1
Parent bin: Cell division > cytokinesis > phragmoplast disassembly > NACK-PQR signalling pathway
